Pyruvate fermentation in Clostridium tepidiprofundi DSM 19306

Class: Fermentation. Proteins placed by automatic annotation (unreviewed entries).

Sub-pathway: formate from pyruvate
Step 1 of 1: formate C-acetyltransferase (EC 2.3.1.54). Genes: pflB (CLTEP_15080, A0A151B461)
  formate + acetyl-CoA = pyruvate + CoA [RHEA:11844]
